Cellulose degradation in Drepanopeziza brunnea f. sp. 'multigermtubi' MB_m1

Class: Glycan metabolism. Proteins placed by automatic annotation (unreviewed entries).

Other members. Genes: MBM_04692 (K1WHR8), MBM_02147 (K1WRD6), MBM_09941 (K1WTJ9), MBM_02499 (K1X2M6), MBM_00209 (K1X7Q7)
